L-threonine biosynthesis in Patulibacter medicamentivorans

Class: Amino-acid biosynthesis. Proteins placed by automatic annotation (unreviewed entries).

Sub-pathway: L-threonine from L-aspartate
Step 1 of 5: aspartate kinase (EC 2.7.2.4). Genes: PAI11_24960 (H0E6P5)
  L-aspartate + ATP = 4-phospho-L-aspartate + ADP [RHEA:23776]
Step 2 of 5: aspartate-semialdehyde dehydrogenase (EC 1.2.1.11). Genes: asd (PAI11_24980, H0E6P7)
  L-aspartate 4-semialdehyde + phosphate + NADP(+) = 4-phospho-L-aspartate + NADPH + H(+) [RHEA:24284]
Step 3 of 5: homoserine dehydrogenase (EC 1.1.1.3). Genes: PAI11_18700 (H0E4Y5)
  L-homoserine + NAD(+) = L-aspartate 4-semialdehyde + NADH + H(+) [RHEA:15757]
  L-homoserine + NADP(+) = L-aspartate 4-semialdehyde + NADPH + H(+) [RHEA:15761]
Step 4 of 5: homoserine kinase (EC 2.7.1.39). Genes: thrB (PAI11_44080, H0EC23)
  L-homoserine + ATP = O-phospho-L-homoserine + ADP + H(+) [RHEA:13985]
Step 5 of 5: threonine synthase (EC 4.2.3.1). Genes: PAI11_18690 (H0E4Y4)
  O-phospho-L-homoserine + H2O = L-threonine + phosphate [RHEA:10840]
